Organism: Actinoplanes campanulatus. Proteins placed by automatic annotation (unreviewed entries).

Member: ribonucleoside-diphosphate reductase (EC 1.17.4.1). Genes: FHR83_003454 (A0A7W5FET1), FHR83_003455 (A0A7W5FEX0)
  a 2'-deoxyribonucleoside 5'-diphosphate + [thioredoxin]-disulfide + H2O = a ribonucleoside 5'-diphosphate + [thioredoxin]-dithiol [RHEA:23252]

Pathway: DNA replication (genetic information processing) in Actinoplanes campanulatus.
